Organism: Setaria viridis
Source: PlantRegMap
Method: promoter scan with the factor's binding motif, no further support

Genes with the motif in their promoter (165):
Sevir.9G396500, Sevir.1G228200, Sevir.3G320300, Sevir.2G348400, Sevir.4G114000, Sevir.9G400800, Sevir.5G374800, Sevir.6G158500, Sevir.9G473400, Sevir.3G169300, Sevir.8G017000, Sevir.5G341700, Sevir.8G109300, Sevir.2G201500, Sevir.6G032800, Sevir.4G187500, Sevir.2G210100, Sevir.7G213700, Sevir.2G274100, Sevir.9G082000, Sevir.9G421700, Sevir.9G081400, Sevir.2G254300, Sevir.8G221700, Sevir.5G095900,
Sevir.5G269700, Sevir.5G089500, Sevir.9G269200, Sevir.6G186800, Sevir.3G103000, Sevir.3G314800, Sevir.6G194200, Sevir.4G108200, Sevir.6G192600, Sevir.3G347900, Sevir.3G058200, Sevir.3G036600, Sevir.5G211400, Sevir.6G159700, Sevir.2G154800, Sevir.5G201800, Sevir.4G055600, Sevir.4G206500, Sevir.9G192300, Sevir.1G075200, Sevir.2G244700, Sevir.3G136500, Sevir.6G010700, Sevir.9G265100, Sevir.1G078500,
Sevir.7G331400, Sevir.9G164800, Sevir.6G236900, Sevir.2G397700, Sevir.3G020600, Sevir.1G069500, Sevir.5G187400, Sevir.7G272300, Sevir.8G051000, Sevir.4G027700, Sevir.4G186700, Sevir.1G174100, Sevir.8G110200, Sevir.4G038300, Sevir.9G546000, Sevir.5G381800, Sevir.9G471700, Sevir.5G006800, Sevir.3G393000, Sevir.7G043500, Sevir.9G366200, Sevir.8G116500, Sevir.6G214700, Sevir.1G267600, Sevir.8G051100,
Sevir.9G340800, Sevir.2G285900, Sevir.2G171700, Sevir.5G332900, Sevir.4G157200, Sevir.9G120000, Sevir.2G164100, Sevir.4G169200, Sevir.4G022500, Sevir.9G392100, Sevir.2G307200, Sevir.4G132100, Sevir.6G174300, Sevir.2G167500, Sevir.3G397000, Sevir.1G264000, Sevir.8G035600, Sevir.3G241200, Sevir.9G391700, Sevir.2G247300, Sevir.2G190100, Sevir.6G127200, Sevir.2G438800, Sevir.5G143500, Sevir.5G097700,
Sevir.2G069800, Sevir.9G421400, Sevir.1G164900, Sevir.8G097900, Sevir.4G228600, Sevir.2G026100, Sevir.5G255700, Sevir.7G238500, Sevir.3G308700, Sevir.1G104200, Sevir.9G103600, Sevir.9G546600, Sevir.2G175900, Sevir.4G270800, Sevir.6G239200, Sevir.8G115800, Sevir.9G375200, Sevir.7G280400, Sevir.2G405300, Sevir.6G107600, Sevir.8G097800, Sevir.7G115500, Sevir.3G296100, Sevir.2G196300, Sevir.8G072800,
Sevir.6G149300, Sevir.4G022900, Sevir.4G186800, Sevir.4G027600, Sevir.7G082400, Sevir.2G088600, Sevir.2G173700, Sevir.3G072900, Sevir.7G129500, Sevir.1G069100, Sevir.3G260400, Sevir.4G120500, Sevir.7G255800, Sevir.1G077300, Sevir.3G239800, Sevir.4G102700, Sevir.3G016300, Sevir.1G329100, Sevir.4G112200, Sevir.9G223100, Sevir.1G030300, Sevir.1G201200, Sevir.5G439200, Sevir.7G216500, Sevir.6G240500,
Sevir.2G414800, Sevir.4G107200, Sevir.9G556100, Sevir.3G220900, Sevir.4G003000, Sevir.2G228500, Sevir.3G163200, Sevir.9G147800, Sevir.9G378900, Sevir.8G238600, Sevir.4G072600, Sevir.4G299600, Sevir.3G333200, Sevir.5G457100, Sevir.5G002800

Regulon: Sevir.9G467000 targets
